EMBL GEMs Isoptericola dokdonensis DS 3: Purine and Pyrimidine Biosynthesis
Organism: Isoptericola dokdonensis DS 3
21 reactions and 23 genes.
The model file names no subsystems; reactions are grouped by the subsystem or pathway that their identifiers have in BiGG, VMH, KEGG or MetaCyc, so a group may be only a fragment of its pathway.

1. Adenylosuccinate synthase, EC 6.3.4.4
   L-Aspartate + GTP + IMP => N6-(1,2-Dicarboxyethyl)-AMP + GDP + 2 H+ + Phosphate  (cytosol)
   Genes: WP_068202878.1

2. Adenylsuccinate lyase, EC 4.3.2.2
   N6-(1,2-Dicarboxyethyl)-AMP <=> AMP + Fumarate  (cytosol)
   Genes: WP_068202966.1

3. Adenylosuccinate lyase, EC 4.3.2.2
   (S)-2-[5-Amino-1-(5-phospho-D-ribosyl)imidazole-4-carboxamido]succinate <=> 5-Amino-1-(5-Phospho-D-ribosyl)imidazole-4-carboxamide + Fumarate  (cytosol)
   Genes: WP_068202966.1

4. Phosphoribosylaminoimidazolecarboxamide formyltransferase, EC 2.1.2.3
   10-Formyltetrahydrofolate + 5-Amino-1-(5-Phospho-D-ribosyl)imidazole-4-carboxamide <=> 5-Formamido-1-(5-phospho-D-ribosyl)imidazole-4-carboxamide + 5,6,7,8-Tetrahydrofolate  (cytosol)
   Genes: WP_068202420.1

5. IMP cyclohydrolase, EC 3.5.4.10
   H2O + IMP <=> 5-Formamido-1-(5-phospho-D-ribosyl)imidazole-4-carboxamide  (cytosol)
   Genes: WP_068202420.1

6. Phosphoribosylglycinamide formyltransferase, EC 2.1.2.2
   10-Formyltetrahydrofolate + N1-(5-Phospho-D-ribosyl)glycinamide <=> N2-Formyl-N1-(5-phospho-D-ribosyl)glycinamide + H+ + 5,6,7,8-Tetrahydrofolate  (cytosol)
   Genes: WP_068202427.1

7. Phosphoribosylformylglycinamidine synthase, EC 6.3.5.3
   ATP + N2-Formyl-N1-(5-phospho-D-ribosyl)glycinamide + L-Glutamine + H2O => ADP + 2-(Formamido)-N1-(5-phospho-D-ribosyl)acetamidine + L-Glutamate + H+ + Phosphate  (cytosol)
   Genes: WP_068202848.1 and WP_068202871.1

8. Phosphoribosylaminoimidazole synthase, EC 6.3.3.1
   ATP + 2-(Formamido)-N1-(5-phospho-D-ribosyl)acetamidine => ADP + 5-amino-1-(5-phospho-D-ribosyl)imidazole + 2 H+ + Phosphate  (cytosol)
   Genes: WP_068202836.1

9. Aspartate carbamoyltransferase, EC 2.1.3.2
   L-Aspartate + Carbamoyl phosphate => N-Carbamoyl-L-aspartate + H+ + Phosphate  (cytosol)
   Genes: WP_068201138.1

10. Dihydroorotase, EC 3.5.2.3
   (S)-Dihydroorotate + H2O <=> N-Carbamoyl-L-aspartate + H+  (cytosol)
   Genes: WP_068201140.1

11. CTP synthase (glutamine), EC 6.3.4.2
   ATP + L-Glutamine + H2O + UTP => ADP + CTP + L-Glutamate + 2 H+ + Phosphate  (cytosol)
   Genes: WP_068201667.1

12. Dihydoorotic acid dehydrogenase (quinone8)
   (S)-Dihydroorotate + Ubiquinone-8 => Orotate + Ubiquinol-8  (cytosol)
   Genes: WP_068200755.1

13. Orotate phosphoribosyltransferase, EC 2.4.2.10
   Orotidine 5'-phosphate + Diphosphate <=> Orotate + 5-Phospho-alpha-D-ribose 1-diphosphate  (cytosol)
   Genes: WP_068202885.1

14. Glutamine phosphoribosyldiphosphate amidotransferase, EC 2.4.2.14
   L-Glutamine + H2O + 5-Phospho-alpha-D-ribose 1-diphosphate => L-Glutamate + Diphosphate + 5-Phospho-beta-D-ribosylamine  (cytosol)
   Genes: WP_068202837.1 or WP_083972883.1

15. Phosphoribosylglycinamide synthase, EC 6.3.4.13
   ATP + Glycine + 5-Phospho-beta-D-ribosylamine <=> ADP + N1-(5-Phospho-D-ribosyl)glycinamide + H+ + Phosphate  (cytosol)
   Genes: WP_068202875.1

16. Dihydroorotic acid (menaquinone-8)
   (S)-Dihydroorotate + Menaquinone 8 => Menaquinol 8 + Orotate  (cytosol)
   Genes: WP_068200755.1

17. IMP dehydrogenase, EC 1.1.1.205
   H2O + IMP + NAD+ => H+ + NADH + Xanthosine 5'-phosphate  (cytosol)
   Genes: WP_068202469.1 or (WP_068200908.1 and WP_068202469.1 and WP_068202471.1)

18. GMP synthase, EC 6.3.5.2
   ATP + Ammonium + Xanthosine 5'-phosphate => AMP + GMP + 2 H+ + Diphosphate  (cytosol)
   Genes: WP_068203638.1 or WP_068205344.1

19. GMP synthase, EC 6.3.5.2
   ATP + L-Glutamine + H2O + Xanthosine 5'-phosphate => AMP + L-Glutamate + GMP + 2 H+ + Diphosphate  (cytosol)
   Genes: WP_068202451.1 or WP_068203638.1 or WP_068205344.1

20. Orotidine-5'-phosphate decarboxylase, EC 4.1.1.23
   H+ + Orotidine 5'-phosphate => CO2 + UMP  (cytosol)
   Genes: WP_068201146.1

21. Phosphoribosylaminoimidazolesuccinocarboxamide synthase, EC 6.3.2.6
   5-amino-1-(5-phospho-D-ribosyl)imidazole-4-carboxylate + L-Aspartate + ATP => (S)-2-[5-Amino-1-(5-phospho-D-ribosyl)imidazole-4-carboxamido]succinate + ADP + H+ + Phosphate  (cytosol)
   Genes: WP_083973589.1

Genes: WP_068202966.1, WP_068202878.1, WP_068202420.1, WP_068201138.1, WP_068201667.1, WP_068200755.1, WP_068201140.1, WP_068202427.1, WP_068202837.1, WP_083972883.1, WP_068203638.1, WP_068205344.1, WP_068202451.1, WP_068202469.1, WP_068200908.1, WP_068202471.1, WP_068201146.1, WP_068202885.1, WP_068202875.1, WP_068202836.1, WP_083973589.1, WP_068202848.1, WP_068202871.1